EMBL GEMs Phormidesmis priestleyi ULC007: Tyrosine, Tryptophan, and Phenylalanine Metabolism
Organism: Phormidesmis priestleyi ULC007
18 reactions and 28 genes.
The model file names no subsystems; reactions are grouped by the subsystem or pathway that their identifiers have in BiGG, VMH, KEGG or MetaCyc, so a group may be only a fragment of its pathway.

1. 3-deoxy-D-arabino-heptulosonate 7-phosphate synthetase, EC 2.5.1.54
   D-Erythrose 4-phosphate + H2O + Phosphoenolpyruvate → 2-Dehydro-3-deoxy-D-arabino-heptonate 7-phosphate + Phosphate  (cytosol)
   Genes: WP_073068908.1 or WP_073070674.1 or WP_073072350.1

2. 3-dehydroquinate synthase, EC 4.2.3.4
   2-Dehydro-3-deoxy-D-arabino-heptonate 7-phosphate → 3-Dehydroquinate + Phosphate  (cytosol)
   Genes: WP_073070082.1

3. 3-dehydroquinate dehydratase, irreversible, EC 4.2.1.10
   3-Dehydroquinate → 3-Dehydroshikimate + H2O  (cytosol)
   Genes: WP_073069077.1 or WP_073070057.1

4. Shikimate dehydrogenase, EC 1.1.1.282
   3-Dehydroshikimate + H+ + NADPH ⇌ NADP+ + Shikimate  (cytosol)
   Genes: WP_073074567.1

5. Shikimate kinase, EC 2.7.1.71
   ATP + Shikimate → ADP + H+ + Shikimate 5-phosphate  (cytosol)
   Genes: WP_083582946.1

6. 3-phosphoshikimate 1-carboxyvinyltransferase, EC 2.5.1.19
   Phosphoenolpyruvate + Shikimate 5-phosphate ⇌ 5-O-(1-Carboxyvinyl)-3-phosphoshikimate + Phosphate  (cytosol)
   Genes: WP_073069472.1

7. Chorismate synthase, EC 4.2.3.5
   5-O-(1-Carboxyvinyl)-3-phosphoshikimate → Chorismate + Phosphate  (cytosol)
   Genes: WP_073071039.1

8. Anthranilate synthase, EC 4.1.3.27
   Chorismate + L-Glutamine → Anthranilate + L-Glutamate + H+ + Pyruvate  (cytosol)
   Genes: WP_073072580.1 or WP_073074245.1 or (WP_073072580.1 and WP_073073954.1) or (WP_073072580.1 and WP_073075108.1)

9. Anthranilate phosphoribosyltransferase, EC 2.4.2.18
   Anthranilate + 5-Phospho-alpha-D-ribose 1-diphosphate → Diphosphate + N-(5-Phospho-D-ribosyl)anthranilate  (cytosol)
   Genes: WP_073072580.1 or WP_073074672.1

10. Phosphoribosylanthranilate isomerase (irreversible), EC 5.3.1.24
   N-(5-Phospho-D-ribosyl)anthranilate → 1-(2-Carboxyphenylamino)-1-deoxy-D-ribulose 5-phosphate  (cytosol)
   Genes: WP_073071973.1

11. Indole-3-glycerol-phosphate synthase, EC 4.1.1.48
   1-(2-Carboxyphenylamino)-1-deoxy-D-ribulose 5-phosphate + H+ → C'-(3-Indolyl)-glycerol 3-phosphate + CO2 + H2O  (cytosol)
   Genes: WP_073070111.1

12. Tryptophan synthase (indoleglycerol phosphate), EC 4.2.1.20
   C'-(3-Indolyl)-glycerol 3-phosphate + L-Serine → Glyceraldehyde 3-phosphate + H2O + L-Tryptophan  (cytosol)
   Genes: WP_073069108.1 and WP_073071234.1

13. Phenylalanine transaminase, EC 2.6.1.9
   2-Oxoglutarate + L-Phenylalanine ⇌ L-Glutamate + Phenylpyruvate  (cytosol)
   Genes: WP_073069367.1 or WP_073069591.1 or WP_073071019.1 or WP_073071109.1 or WP_073073333.1 or WP_073074043.1

14. Tyrosine transaminase, EC 2.6.1.1, 2.6.1.5, 2.6.1.57
   2-Oxoglutarate + L-Tyrosine ⇌ 3-(4-Hydroxyphenyl)pyruvate + L-Glutamate  (cytosol)
   Genes: WP_073069367.1 or WP_073069591.1 or WP_073071019.1 or WP_073071109.1 or WP_073073333.1 or WP_073074043.1

15. Chorismate mutase, EC 5.4.99.5
   Chorismate → Prephenate  (cytosol)
   Genes: WP_073070674.1 or WP_073074469.1

16. Prephenate dehydrogenase, EC 1.3.1.12
   NAD+ + Prephenate → 3-(4-Hydroxyphenyl)pyruvate + CO2 + NADH  (cytosol)
   Genes: WP_083583165.1

17. Prephenate dehydratase, EC 4.2.1.91
   H+ + Prephenate → CO2 + H2O + Phenylpyruvate  (cytosol)
   Genes: WP_073069230.1

18. Indole 3 pyruvate decarboxylase, EC 4.1.1.74
   H+ + Indolepyruvate ⇌ CO2 + Indole 3 acetaldehyde  (cytosol)